Putrescine biosynthesis via L-ornithine pathway in Oryza punctata

Class: Amine and polyamine biosynthesis. Proteins placed by automatic annotation (unreviewed entries).

Sub-pathway: putrescine from L-ornithine
Step 1 of 1: ornithine decarboxylase (EC 4.1.1.17). Genes: OPUNC02G14930 (A0A0E0JZV2), OPUNC09G16610 (A0A0E0M414)
  L-ornithine + H(+) = putrescine + CO2 [RHEA:22964]
